Polar auxin transport

Organism: Sesamum indicum
Source: Plant Reactome R-SIN-8858053; GO: auxin polar transport (GO:0009926)

Inferred computationally, by protein orthology, from the curated rice pathway; names of forms and residue numbers follow that pathway's proteins.

Parent pathway: Auxin transport; Root gravitropism

Steps (the source gives no order; links and order are inferred where one step's product is used by another):

1. Auxin efflux transport (plasma membrane)
Reaction: IAA(-) [cytosol] -> IAA(-) [periplasmic space]
Catalysed by: (PIN) Auxin efflux transporter [plasma membrane], auxin efflux transmembrane transporter activity
Where:
  IAA(-) = indole-3-acetate
  (PIN) Auxin efflux transporter = any of Homologues of OS11G0122800, LOC105159924, EIR1, SIN_1001865, SIN_1007978
  Homologues of OS11G0122800 = any of LOC105161255, SIN_1001865
Next: step 2

2. Auxin influx transport (plasma membrane)
Reaction: IAA(-) [periplasmic space] -> IAA(-) [cytosol]
Catalysed by: Homologues of YSL15 [plasma membrane], iron-nicotianamine transmembrane transporter activity
Where:
  Homologues of YSL15 = any of YSL1, SIN_1009219, SIN_1005871
Next: step 1

Members (8): EIR1, LOC105159924, LOC105161255, SIN_1001865, SIN_1005871, SIN_1007978, SIN_1009219, YSL1